Ribosome 50S subunit in Reinekea forsetii Hel1 31 D35

Genome GCF_002795845.1 (Gammaproteobacteria); 33 of 33 orthologous groups present.

- RplA, Ribosomal protein L1 (COG0081): REIFOR_RS15640 (WP_100258451.1, 231 aa)
- RplB, Ribosomal protein L2 (COG0090): REIFOR_RS01690 (WP_100255914.1, 274 aa)
- RplC, Ribosomal protein L3 (COG0087): REIFOR_RS01675 (WP_100255911.1, 210 aa)
- RplD, Ribosomal protein L4 (COG0088): REIFOR_RS01680 (WP_100255912.1, 202 aa)
- RplE, Ribosomal protein L5 (COG0094): REIFOR_RS01735 (WP_100255922.1, 179 aa)
- RplF, Ribosomal protein L6P/L9E (COG0097): REIFOR_RS01750 (WP_100255925.1, 177 aa)
- RplI, Ribosomal protein L9 (COG0359): REIFOR_RS05445 (WP_100256591.1, 149 aa)
- RplJ, Ribosomal protein L10 (COG0244): REIFOR_RS15635 (WP_100258450.1, 164 aa)
- RplK, Ribosomal protein L11 (COG0080): REIFOR_RS15645 (WP_100258452.1, 144 aa)
- RplL, Ribosomal protein L7/L12 (COG0222): REIFOR_RS15630 (WP_100258449.1, 120 aa)
- RplM, Ribosomal protein L13 (COG0102): REIFOR_RS15750 (WP_100258462.1, 142 aa)
- RplN, Ribosomal protein L14 (COG0093): REIFOR_RS01725 (WP_100255920.1, 122 aa)
- RplO, Ribosomal protein L15 (COG0200): REIFOR_RS01770 (WP_100255929.1, 144 aa)
- RplP, Ribosomal protein L16/L10AE (COG0197): REIFOR_RS01710 (WP_100255917.1, 137 aa)
- RplQ, Ribosomal protein L17 (COG0203): REIFOR_RS01805 (WP_100255936.1, 129 aa)
- RplR, Ribosomal protein L18 (COG0256): REIFOR_RS01755 (WP_100255926.1, 116 aa)
- RplS, Ribosomal protein L19 (COG0335): REIFOR_RS10975 (WP_100257604.1, 123 aa)
- RplT, Ribosomal protein L20 (COG0292): REIFOR_RS12790 (WP_100257934.1, 120 aa)
- RplU, Ribosomal protein L21 (COG0261): REIFOR_RS12040 (WP_100257793.1, 103 aa)
- RplV, Ribosomal protein L22 (COG0091): REIFOR_RS01700 (WP_100258664.1, 111 aa)
- RplW, Ribosomal protein L23 (COG0089): REIFOR_RS01685 (WP_100255913.1, 98 aa)
- RplX, Ribosomal protein L24 (COG0198): REIFOR_RS01730 (WP_100255921.1, 109 aa)
- RplY, Ribosomal protein L25 (general stress protein Ctc) (COG1825): REIFOR_RS06855 (WP_100256854.1, 201 aa)
- RpmA, Ribosomal protein L27 (COG0211): REIFOR_RS12035 (WP_100257792.1, 84 aa)
- RpmB, Ribosomal protein L28 (COG0227): REIFOR_RS16125 (WP_100258531.1, 78 aa)
- RpmC, Ribosomal protein L29 (COG0255): REIFOR_RS01715 (WP_100255918.1, 63 aa)
- RpmD, Ribosomal protein L30/L7E (COG1841): REIFOR_RS01765 (WP_100255928.1, 61 aa)
- RpmE, Ribosomal protein L31 (COG0254): REIFOR_RS14165 (WP_100258187.1, 71 aa)
- RpmF, Ribosomal protein L32 (COG0333): REIFOR_RS08230 (WP_100257102.1, 59 aa)
- RpmG, Ribosomal protein L33 (COG0267): REIFOR_RS16120 (WP_100258530.1, 52 aa)
- RpmH, Ribosomal protein L34 (COG0230): REIFOR_RS16725 (WP_100258640.1, 44 aa)
- RpmI, Ribosomal protein L35 (COG0291): REIFOR_RS12795 (WP_100257935.1, 64 aa)
- RpmJ, Ribosomal protein L36 (COG0257): REIFOR_RS01780 (WP_100255931.1, 37 aa)
